Pathway: Tryptophan metabolism - Chondrinema litorale
KEGG pathway clit00380
Organism: Chondrinema litorale (Prokaryotes > Bacteria > Bacteroidota > Chondrinema)
The steps and any description are KEGG's general ones. This genome's genes are matched to them by orthology.
Class: Metabolism > Amino acid metabolism

Tryptophan metabolism, tryptophan => kynurenine => 2-aminomuconate (module M00038, partly present)
Step 1: L-Tryptophan => L-Formylkynurenine. L-Tryptophan + Oxygen <=> L-Formylkynurenine (R00678, EC 1.13.11.11). Catalysed by tryptophan 2,3-dioxygenase: OQ292_17120.
Step 2: L-Formylkynurenine => L-Kynurenine. Reaction R01959. No gene is listed for this step.
Step 3: L-Kynurenine => 3-Hydroxy-L-kynurenine. L-Kynurenine + Oxygen + NADPH + H+ <=> 3-Hydroxy-L-kynurenine + NADP+ + H2O (R01960, EC 1.14.13.9). Catalysed by kynurenine 3-monooxygenase: OQ292_04575.
Step 4: 3-Hydroxy-L-kynurenine => 3-Hydroxyanthranilate. 3-Hydroxy-L-kynurenine + H2O <=> 3-Hydroxyanthranilate + L-Alanine (R02668, EC 3.7.1.3). Catalysed by kynureninase: kynU (OQ292_06245).
Step 5: 3-Hydroxyanthranilate => 2-Amino-3-carboxymuconate semialdehyde. 3-Hydroxyanthranilate + Oxygen <=> 2-Amino-3-carboxymuconate semialdehyde (R02665, EC 1.13.11.6). Catalysed by 3-hydroxyanthranilate 3,4-dioxygenase: OQ292_12170.
Step 6: 2-Amino-3-carboxymuconate semialdehyde => 2-Aminomuconate semialdehyde. 2-Amino-3-carboxymuconate semialdehyde <=> 2-Aminomuconate semialdehyde + CO2 (R04323, EC 4.1.1.45). Catalysed by aminocarboxymuconate-semialdehyde decarboxylase: OQ292_10380.
Step 7: 2-Aminomuconate semialdehyde => 2-Aminomuconate. 2-Aminomuconate semialdehyde + NAD+ + H2O <=> 2-Aminomuconate + H+ + NADH (R03889, EC 1.2.1.32). Catalysed by aminomuconate-semialdehyde/2-hydroxymuconate-6-semialdehyde dehydrogenase: OQ292_12325.

Further reactions
* 5-Hydroxy-L-tryptophan => Serotonin. 5-Hydroxy-L-tryptophan <=> Serotonin + CO2 (R02701, EC 4.1.1.28). Catalysed by aromatic-L-amino-acid/L-tryptophan decarboxylase: OQ292_06430.
* L-Tryptophan => Tryptamine. L-Tryptophan <=> Tryptamine + CO2 (R00685, EC 4.1.1.105, 4.1.1.28). Catalysed by aromatic-L-amino-acid/L-tryptophan decarboxylase: OQ292_06430.
* L-Tryptophan => Indole. L-Tryptophan + H2O <=> Indole + Pyruvate + Ammonia (R00673, EC 4.1.99.1). Catalysed by tryptophanase: OQ292_25335.
* 3-Hydroxyanthranilate => Cinnavalininate. 2 3-Hydroxyanthranilate + 4 Oxygen <=> Cinnavalininate + 2 Superoxide + 2 Hydrogen peroxide + 2 H+ (R02670, EC 1.11.1.21, 1.11.1.6). Catalysed by catalase: OQ292_10135, OQ292_18950, OQ292_31290, OQ292_34020; catalase-peroxidase: katG (OQ292_22780), katG (OQ292_31440).
* Indole-3-acetaldehyde => Indole-3-acetate. Indole-3-acetaldehyde + NAD+ + H2O <=> Indole-3-acetate + NADH + H+ (R02678, EC 1.2.1.3). Catalysed by aldehyde dehydrogenase (NAD+): OQ292_06995.
* (Indol-3-yl)acetamide => Indole-3-acetate. (Indol-3-yl)acetamide + H2O <=> Indole-3-acetate + Ammonia (R03096, EC 3.5.1.4). Catalysed by amidase: OQ292_22315, OQ292_38805.
* 3-Indoleacetonitrile => Indole-3-acetate. 3-Indoleacetonitrile + 2 H2O <=> Indole-3-acetate + Ammonia (R03093, EC 3.5.5.1). Catalysed by nitrilase: OQ292_03450.
* L-Formylkynurenine => Formylanthranilate. L-Formylkynurenine + H2O <=> Formylanthranilate + L-Alanine (R03936, EC 3.7.1.3). Catalysed by kynureninase: kynU.
* L-Kynurenine => Anthranilate. L-Kynurenine + H2O <=> Anthranilate + L-Alanine (R00987, EC 3.7.1.3). Catalysed by kynureninase: kynU.
* 2-Oxoadipate => Glutaryl-CoA. 2-Oxoadipate + CoA + NAD+ <=> Glutaryl-CoA + CO2 + NADH + H+ (R01933, EC 1.2.1.-). Catalysed by dihydrolipoyl dehydrogenase: lpdA (OQ292_03050), lpdA (OQ292_16805); 2-oxoglutarate dehydrogenase E2 component (dihydrolipoamide succinyltransferase): OQ292_11900, odhB (OQ292_16800).
* Glutaryl-CoA => Crotonoyl-CoA. Glutaryl-CoA + Electron-transferring flavoprotein <=> Crotonoyl-CoA + Reduced electron-transferring flavoprotein + CO2 (R02488, EC 1.3.8.6). Catalysed by glutaryl-CoA dehydrogenase: OQ292_03345.
* Acetoacetyl-CoA => Acetyl-CoA. 2 Acetyl-CoA <=> CoA + Acetoacetyl-CoA (R00238, EC 2.3.1.9). Catalysed by acetyl-CoA C-acetyltransferase: OQ292_11210.
* 2-Aminomuconate => gamma-Oxalocrotonate. 2-Aminomuconate + H2O <=> gamma-Oxalocrotonate + Ammonia (R03887, EC 3.5.99.5). Catalysed by 2-aminomuconate deaminase: OQ292_08515.
* 5-Hydroxykynurenine => 5-Hydroxykynurenamine. 5-Hydroxykynurenamine + CO2 <=> 5-Hydroxykynurenine (R04909, EC 4.1.1.28). Catalysed by aromatic-L-amino-acid/L-tryptophan decarboxylase: OQ292_06430.
* 5-Hydroxyindoleacetaldehyde => 5-Hydroxyindoleacetate. 5-Hydroxyindoleacetaldehyde + NAD+ + H2O <=> 5-Hydroxyindoleacetate + H+ + NADH (R04903, EC 1.2.1.3). Catalysed by aldehyde dehydrogenase (NAD+): OQ292_06995.
